volatile benzenoid biosynthesis I (ester formation)

Organism: Cucumis melo
Source: MuskmelonCyc enzyme list, placed on PMN pathways by enzyme name (computationally predicted pathway/genome database)

Identifier: PWY-4203
Pathway class: Volatile Benzenoid Biosynthesis
Evidence in the reference record: author statement, experimental
References: PMID 15326281, 12732318, 9489012, 14617060, 12226525

Summary (from the reference record of this pathway):
General information: A broad variety of volatile ester compounds have been found to constitute components of complex cocktails in numerous plants emitted to serve in both reproductive and vegetative processes. More than 1.000 low-molecular-weight organic compounds have been identified to date [PMID 15326281], most of them components of floral scents. The flower volatiles function as pollinator attractants but may also be involved in defense mechanism, such as airborne signals to attract natural predators of herbivores [PMID 12732318], to directly repel herbivores or to activate defense-related genes in neighboring plants or healthy tissue in infected plants. Methylbenzoate, methylsalicylate, benzylbenzoate and benzylacetate are found and investigated in floral scents of Clarkia breweri and Arabidopsis thaliana. Together with cinnamoic esters, terpenoids, fatty acid derivatives, C5-branched compounds, and various nitrogen and sulfur containing compounds [PMID 15326281] benzenoid esters form the core of physiologically active volatiles in plants. Certain volatiles such as methylsalicylate and methyl jasmonate (jasmonic acid biosynthesis) are also thought to be involved in cell-to-cell signaling. Special information: The acetyl CoA:acetyl alcohol acetyltransferase (BEAT) catalyzes the formation of benzylacetate in Clarkia breweri which represents 20 to 40% of the total scent output of this plant. Two other major volatiles benzylbenzoate and methylsalicylate account for 5% each of the scent [PMID 9489012]. In Arabidopsis thaliana the emission of methylsalicylate and methylbenzoate has been observed as a response to biotic and abiotic stress. The enzyme(s) catalyzing those reactions SAMT (salicylic acid methyltransferase) and BAMT (benzoic acid methyltransferase) - together with the THeobromine synthase termed as SABATH family - represent a structural related group with no significant sequence similarity to other methyltransferases. The Arabidopsis thaliana gene AtBSMT1 and its ortholog in Arabidopsis lyrata (AlBSMT1) can use both substrates (salicylic acid, benzoic acid) but express different substrate affinities [PMID 14617060]. Benzoyl-coenzyme A (CoA):benzyl alcohol benzoyl transferase (BEBT) identified from Clarkia breweri catalyzes the formation of benzylbenzoate (a major volatile) with a broader substrate specificity towards other alcohols and acetyl CoAs. Interestingly, the most similar protein to BEBT found in Arabidopsis does not accept benzoyl CoA but catalyzes the formation of cis-3-hexen-1-yl acetate, another green-leaf volatile using acetyl CoA as substrate [PMID 12226525].

Steps:
1. benzyl alcohol + acetyl-CoA => benzyl acetate + coenzyme A (EC 2.3.1.224; RXN-6762)
   no enzyme is linked to this step in the database
2. benzyl alcohol + benzoyl-CoA => benzyl benzoate + coenzyme A (EC 2.3.1.196; RXN-6724)
   enzyme: benzoyl-CoA:benzyl alcohol benzoyltransferase, encoded by MELO3C024762.2, MELO3C024764.2, MELO3C024769.2
3. S-adenosyl-L-methionine + salicylate => methylsalicylate + S-adenosyl-L-homocysteine (EC 2.1.1.274; RXN-6723)
   enzyme: salicylate 1-O-methyltransferase, encoded by MELO3C016395.2, MELO3C007845.2, MELO3C007846.2, MELO3C007847.2, MELO3C007848.2, MELO3C007849.2, MELO3C007850.2, MELO3C007852.2, MELO3C000203.2, MELO3C000204.2
4. S-adenosyl-L-methionine + benzoate => methyl benzoate + S-adenosyl-L-homocysteine (EC 2.1.1.273; RXN-6722)
   enzyme: S-adenosyl-L-methionine:benzoic acid carboxymethyltransferase, encoded by MELO3C007846.2, MELO3C007847.2, MELO3C007848.2

Genes (13): MELO3C024762.2, MELO3C024764.2, MELO3C024769.2, MELO3C016395.2, MELO3C007845.2, MELO3C007846.2, MELO3C007847.2, MELO3C007848.2, MELO3C007849.2, MELO3C007850.2, MELO3C007852.2, MELO3C000203.2, MELO3C000204.2
